A KEGG organism pathway
Organism: Lagenorhynchus albirostris (white-beaked dolphin) (Eukaryotes > Animals > Mammals > Artiodactyla)
Derived from the reference map by orthology, which does not show that the pathway is active here.

Genes
* 132505081: elongation factor 1-alpha 1-like [K03231]
* EEF1A1 (132530866): elongation factor 1-alpha 1 [K03231]
* SENP2 (132521060): sentrin-specific protease 2 (axin associating molecule) [K03345; EC 3.4.22.68]
* NMD3 (132520461): 60S ribosomal export protein NMD3 [K07562]
* TPR (132509871): nucleoprotein TPR [K09291]
* UBE2I (132504726): ubiquitin-conjugating enzyme E2 I [K10577]
* 132511042: small ubiquitin-related modifier 2-like [K12160]
* 132520555: small ubiquitin-related modifier 1-like [K12160]
* RGPD4 (132531582): E3 SUMO-protein ligase RanBP2 [K12172; EC 2.3.2.-]
* DDX39B (132527495): ATP-dependent RNA helicase UAP56/SUB2 [K12812; EC 5.6.2.7]
* RBM8A (132514436): RNA-binding protein 8A [K12876]
* MAGOH (132514770): protein mago nashi [K12877]
* MAGOHB (132529866): protein mago nashi [K12877]
* THOC1 (132504304): THO complex subunit 1 [K12878]
* THOC2 (132513238): THO complex subunit 2 [K12879]
* THOC3 (132518604): THO complex subunit 3 [K12880]
* ALYREF (132511141): THO complex subunit 4 [K12881]
* 132504127: nuclear cap-binding protein subunit 1 [K12882]
* NCBP1 (132523504): nuclear cap-binding protein subunit 1 [K12882]
* NCBP2L (132513672): nuclear cap-binding protein subunit 2 [K12883]
* 132517906: nuclear cap-binding protein subunit 2 [K12883]
* NCBP2 (132521110): nuclear cap-binding protein subunit 2 [K12883]
* EIF4A3 (132512089): ATP-dependent RNA helicase [K13025; EC 5.6.2.7]
* PNN (132516881): pinin [K13114]
* SNUPN (132531990): snurportin-1 [K13151]
* SRRM1 (132515105): serine/arginine repetitive matrix protein 1 [K13171]
* THOC5 (132504561): THO complex subunit 5 [K13174]
* 132514633: THO complex subunit 5 [K13174]
* THOC6 (132506511): THO complex subunit 6 [K13175]
* SEC13 (132526796): protein transport protein SEC13 [K14004]
* NXT1 (132505740): NTF2-related export protein 1/2 [K14285]
* NXT2 (132513011): NTF2-related export protein 1/2 [K14285]
* XPOT (132529289): exportin-T [K14288]
* XPO5 (132527367): exportin-5 [K14289]
* XPO1 (132531522): exportin-1 [K14290]
* PHAX (132518215): phosphorylated adapter RNA export protein [K14291]
* KPNB1 (132510704): importin subunit beta-1 [K14293]
* PYM1 (132529441): partner of Y14 and mago [K14294]
* NUP50 (132528973): nuclear pore complex protein Nup50 [K14295]
* NUP153 (132527677): nuclear pore complex protein Nup153 [K14296]
* NUP98 (132526080): nuclear pore complex protein Nup98-Nup96 [K14297]
* RAE1 (132505381): mRNA export factor [K14298]
* SEH1L (132504529): nucleoporin SEH1 [K14299]
* NUP133 (132507248): nuclear pore complex protein Nup133 [K14300]
* NUP107 (132529138): nuclear pore complex protein Nup107 [K14301]
* NUP37 (132528727): nuclear pore complex protein Nup37 [K14302]
* NUP160 (132525794): nuclear pore complex protein Nup160 [K14303]
* NUP85 (132511698): nuclear pore complex protein Nup85 [K14304]
* NUP43 (132530931): nuclear pore complex protein Nup43 [K14305]
* NUP62 (132509910): nuclear pore complex protein Nup62 [K14306]
* NUP62CL (132513510): nuclear pore complex protein Nup62 [K14306]
* NUP58 (132508535): nucleoporin p58/p45 [K14307]
* NUP54 (132519773): nuclear pore complex protein Nup54 [K14308]
* NUP93 (132509458): nuclear pore complex protein Nup93 [K14309]
* NUP205 (132524541): nuclear pore complex protein Nup205 [K14310]
* NUP188 (132523296): nuclear pore complex protein Nup188 [K14311]
* NUP155 (132518857): nuclear pore complex protein Nup155 [K14312]
* 132518074: nuclear pore complex protein Nup53 [K14313]
* NUP35 (132522247): nuclear pore complex protein Nup53 [K14313]
* NUP210L (132513468): nuclear pore complex protein Nup210 [K14314]
* NUP210 (132526747): nuclear pore complex protein Nup210 [K14314]
* NDC1 (132514767): nucleoporin NDC1 [K14315]
* POM121C (132506483): nuclear pore complex protein Nup121 [K14316]
* 132527558: nuclear pore complex protein Nup121 [K14316]
* 132527559: nuclear pore complex protein Nup121 [K14316]
* NUP214 (132523266): nuclear pore complex protein Nup214 [K14317]
* NUP88 (132511100): nuclear pore complex protein Nup88 [K14318]
* RANGAP1 (132528742): Ran GTPase-activating protein 1 [K14319]
* AAAS (132529512): aladin [K14320]
* NUP42 (132524768): nucleoporin-like protein 2 [K14321]
* CASC3 (132511781): protein CASC3 [K14323]
* SAP18 (132508694): histone deacetylase complex subunit SAP18 [K14324]
* RNPS1 (132506442): RNA-binding protein with serine-rich domain 1 [K14325]
* 132524969: RNA-binding protein with serine-rich domain 1 [K14325]
* UPF1 (132517496): regulator of nonsense transcripts 1 [K14326; EC 5.6.2.5, 5.6.2.3]
* UPF2 (132526215): regulator of nonsense transcripts 2 [K14327]
* UPF3A (132508762): regulator of nonsense transcripts 3 [K14328]
* UPF3B (132513749): regulator of nonsense transcripts 3 [K14328]
* KPNA6 (132515004): importin subunit alpha-6/7 [K15042]
* KPNA5 (132530246): importin subunit alpha-6/7 [K15042]
* 132505190: LOW QUALITY PROTEIN: importin subunit alpha-1-like [K15043]
* KPNA7 (132506005): importin subunit alpha-8 isoform X1 [K15043]
* TNPO3 (132524576): transportin-3 [K15436]
* CSE1L (132504999): exportin-2 (importin alpha re-exporter) [K18423]
* XPO7 (132523835): exportin-7 [K18460]
* DDX19A (132510117): ATP-dependent RNA helicase DDX19/DBP5 [K18655; EC 5.6.2.7]
* 132510321: ATP-dependent RNA helicase DDX19/DBP5 [K18655; EC 5.6.2.7]
* GLE1 (132523313): nucleoporin GLE1 [K18723]
* TNPO2 (132517538): transportin-2 [K18727]
* TNPO1 (132518322): transportin-1 [K18752]
* 132528061: transportin-1 [K18752]
* IPO4 (132517437): importin-4 [K20221]
* IPO5 (132508641): importin-5 [K20222]
* 132522246: importin-5 [K20222]
* IPO7 (132526018): importin-7 [K20223]
* IPO9 (132507176): importin-9 [K20224]
* TMEM33 (132519881): transmembrane protein 33 [K20724]
* KPNA3 (132508614): importin subunit alpha-4/3 [K23583]
* KPNA4 (132520975): importin subunit alpha-4/3 [K23583]
* KPNA1 (132521160): importin subunit alpha-5 [K23940]
* AHCTF1 (132508266): protein ELYS [K25129]
* IPO11 (132516845): importin-11 [K25201]
* XPO4 (132508949): exportin-4 [K25203]
* XPO6 (132505963): exportin-6 [K25204]
* 132513461: exportin-6 [K25204]

This pathway is Nucleocytoplasmic transport - Lagenorhynchus albirostris (white-beaked dolphin).
KEGG pathway lalb03013
Class: Genetic Information Processing > Translation
